Histidine metabolism in Propionibacterium sp HGH0353
Subsystem of AGORA2 Propionibacterium sp HGH0353, a genome-scale metabolic model of Propionibacterium sp HGH0353, version 2.01. It holds 16 reactions and 17 genes.
Reactions are grouped by the subsystem they have in other AGORA2 strains.

- ATP + 5-Phospho-alpha-D-ribose 1-diphosphate -> Diphosphate + 1-(5-Phosphoribosyl)-ATP in the cytoplasm. ATP phosphoribosyltransferase (EC 2.4.2.17), encoded by HMPREF1485_RS00065.
- H2O + 1-(5-Phosphoribosyl)-ATP -> H+ + Diphosphate + 1-(5-Phosphoribosyl)-AMP in the cytoplasm. phosphoribosyl-ATP pyrophosphatase (EC 3.6.1.31), encoded by HMPREF1485_RS00070 and HMPREF1485_RS11245.
- H2O + 1-(5-Phosphoribosyl)-AMP -> 1-(5-Phosphoribosyl)-5-[(5-phosphoribosylamino)methylideneamino]imidazole-4-carboxamide in the cytoplasm. phosphoribosyl-AMP cyclohydrolase (EC 3.5.4.19), encoded by HMPREF1485_RS11245 and HMPREF1485_RS00070.
- 1-(5-Phosphoribosyl)-5-[(5-phosphoribosylamino)methylideneamino]imidazole-4-carboxamide <-> 5-[(5-phospho-1-deoxyribulos-1-ylamino)methylideneamino]-1-(5-phosphoribosyl)imidazole-4-carboxamide in the cytoplasm. 1-(5-phosphoribosyl)-5-[(5-phosphoribosylamino)methylideneamino)imidazole-4-carboxamide isomerase (EC 5.3.1.16), encoded by HMPREF1485_RS11360.
- L-glutamine + 5-[(5-phospho-1-deoxyribulos-1-ylamino)methylideneamino]-1-(5-phosphoribosyl)imidazole-4-carboxamide -> 5-Amino-1-(5-Phospho-D-ribosyl)imidazole-4-carboxamide + D-erythro-1-(Imidazol-4-yl)glycerol 3-phosphate + L-glutamate + H+ in the cytoplasm. Imidazole-glycerol-3-phosphate synthase (EC 2.4.2.-), encoded by HMPREF1485_RS11355 and HMPREF1485_RS12415.
- D-erythro-1-(Imidazol-4-yl)glycerol 3-phosphate -> H2O + 3-(Imidazol-4-yl)-2-oxopropyl phosphate in the cytoplasm. imidazoleglycerol-phosphate dehydratase (EC 4.2.1.19), encoded by HMPREF1485_RS11350.
- 2-Oxoglutarate + L-Histidinol phosphate <-> L-glutamate + 3-(Imidazol-4-yl)-2-oxopropyl phosphate in the cytoplasm. Histidinol-phosphate aminotransferase (EC 2.6.1.9), encoded by HMPREF1485_RS11345 and HMPREF1485_RS05775.
- H2O + N-Formyl-L-glutamate <-> Formate + L-glutamate in the cytoplasm. Nforglu[c] amidohydrolase (EC 3.5.1.68), encoded by HMPREF1485_RS04455.
- H2O + L-Histidinol phosphate -> L-Histidinol + phosphate in the cytoplasm. histidinol-phosphatase (EC 3.1.3.15), encoded by HMPREF1485_RS11970.
- L-Histidinol + NAD+ <-> H+ + L-Histidinal + NADH in the cytoplasm. L-histidinol:NAD+ oxidoreductase, encoded by HMPREF1485_RS11340.
- H2O + L-Histidinal + NAD+ -> 2 H+ + L-histidine + NADH in the cytoplasm. L-histidinal:NAD+ oxidoreductase, encoded by HMPREF1485_RS11340.
- L-histidine -> Ammonium + Urocanate in the cytoplasm. Histidase (EC 4.3.1.3), encoded by HMPREF1485_RS04470.
- H2O + Urocanate -> 4-Imidazolone-5-propanoate in the cytoplasm. Urocanase (EC 4.2.1.49), encoded by HMPREF1485_RS04450.
- 4-Imidazolone-5-propanoate + H2O -> N-Formimidoyl-L-glutamate + H+ in the cytoplasm. Imidazolonepropionase (EC 3.5.2.7), encoded by HMPREF1485_RS04465.
- N-Formimidoyl-L-glutamate + H2O + H+ <-> N-Formyl-L-glutamate + Ammonium in the cytoplasm. N-Formimino-L-glutamate iminohydrolase (EC 3.5.3.8), encoded by HMPREF1485_RS04460.
- H2O + imidazole-4-acetaldehyde + NAD+ -> 2 H+ + imidazol-4-ylacetate + NADH in the cytoplasm. Imidazole Acetaldeyde Dehydrogenase (EC 1.2.1.3), encoded by HMPREF1485_RS12860.